MapMan bin: RNA biosynthesis > RNA polymerase II-dependent transcription > transcription elongation > SPT6-IWS1 transcription elongation complex > component IWS1
Species: Oropetium thomaeum
Database: MapMan bin assignment (PLAZA 5.0)
Identifier: 15.3.5.4.2
Parent bin: RNA biosynthesis > RNA polymerase II-dependent transcription > transcription elongation > SPT6-IWS1 transcription elongation complex

Genes assigned to this bin (2):
- Ot_Un113_g07113
- Ot_Chr3_gn34008
